MapMan bin: RNA processing > organelle machinery > post-transcriptional gene expression regulation > mitochondrial transcript stability factor (MTSF1)
Species: Davidia involucrata
Database: MapMan bin assignment (PLAZA 5.0)
Identifier: 16.11.5.7
Parent bin: RNA processing > organelle machinery > post-transcriptional gene expression regulation

Genes assigned to this bin (1):
- Dinv22679
